Cell wall biosynthesis in Bifidobacterium adolescentis BBMN23
Subsystem of AGORA2 Bifidobacterium adolescentis BBMN23, a genome-scale metabolic model of Bifidobacterium adolescentis BBMN23, version 2.01. It holds 35 reactions and 17 genes.

reaction | equation | compartment | EC | gene rule | PMID
CDP-glycerol polyglycerophosphate glycerophosphotransferase | N-Acetyl-beta-D-mannosaminyl-1,4-N-acetyl-D- glucosaminyldiphosphoundecaprenol + 45 CDPglycerol <=> 45 CMP + 45 H+ + Prenol-45n teichoic acid | cytosol | - | - | -
D-alanine-polyphosphoribitol ligase | 45 D-alanine + 45 ATP + Prenol-45n teichoic acid => 45 AMP + 45 H2O + 45 Diphosphate + Prenol-45n teichoic acid-alanine substituted | cytosol | - | - | -
Teichoic acid D-alanine substituted export | Peptidoglycan polymer (n-1 subunits) + Prenol-45n teichoic acid-alanine substituted <=> glycerol teichoic acid (n=45), linked, D-ala substituted + Undecaprenyl phosphate | cytosol | - | unknown gene and (Bifidobacterium_adolescentis_BBMN23__.RAST.CDS.1188 or Bifidobacterium_adolescentis_BBMN23__.RAST.CDS.1662) | -
UDP-N-acetylglucosamine:undecaprenylphosphate N-acetylglucosamine -1-phosphate transferase | UDP-N-acetyl-alpha-D-glucosamine(2-) + Undecaprenyl phosphate => UMP + Undecaprenyl diphospho N-acetyl-glucosamine | cytosol | 2.7.8.33 | Bifidobacterium_adolescentis_BBMN23__.RAST.CDS.492 | -
Minor teichoic acid synthesis (n=30) | H2O + 30 UDP-N-acetyl-D-galactosamine(2-) + 30 UDPglucose <=> minor teichoic acid (acetylgalactosamine glucose phosphate, n=30) + 30 UDP + 30 UMP | cytosol | - | - | -
phospho-N-acetylmuramoyl-pentapeptide-transferase (gamma-glutamate) | UDP-N-acetylmuramoyl-L-alanyl-gamma-D-glutamyl-L-lysyl-D-alanyl-D-alanine + Undecaprenyl phosphate => Undecaprenyl-diphospho-N-acetylmuramoyl-L-alanyl-gamma-D-glutamyl-L-lysyl-D-alanyl-D-alanine + UMP | cytosol | 2.7.8.13 | Bifidobacterium_adolescentis_BBMN23__.RAST.CDS.1251 | -
UDP-N-acetylglucosamine-N-acetylmuramyl-(pentapeptide)pyrophosphoryl-undecaprenol N-acetylglucosamine transferase | Undecaprenyl-diphospho-N-acetylmuramoyl-L-alanyl-gamma-D-glutamyl-L-lysyl-D-alanyl-D-alanine + UDP-N-acetyl-alpha-D-glucosamine(2-) => H+ + Undecaprenyl-diphospho-N-acetylmuramoyl-(N-acetylglucosamine)-L-alanyl-gamma-D-glutamyl-L-lysyl-D-alanyl-D-alanine + UDP | cytosol | 2.4.1.227 | Bifidobacterium_adolescentis_BBMN23__.RAST.CDS.1248 | -
glutamine synthetase (uaaGgla) | ATP + Ammonium + Undecaprenyl-diphospho-N-acetylmuramoyl-(N-acetylglucosamine)-L-alanyl-gamma-D-glutamyl-L-lysyl-D-alanyl-D-alanine => ADP + H+ + phosphate + Undecaprenyl-diphospho-N-acetylmuramoyl-(N-acetylglucosamine)-L-alanyl-D-isoglutaminyl-L-lysyl-D-alanyl-D-alanine | cytosol | 6.3.1.2 | Bifidobacterium_adolescentis_BBMN23__.RAST.CDS.1084 or Bifidobacterium_adolescentis_BBMN23__.RAST.CDS.1278 | -
phospho-N-acetylmuramoyl-pentapeptide-transferase (meso-2,6-diaminopimelate) | Undecaprenyl phosphate + UDP-N-acetylmuramoyl-L-alanyl-D-glutamyl-meso-2,6-diaminopimeloyl-D-alanyl-D-alanine => Undecaprenyl-diphospho-N-acetylmuramoyl-L-alanyl-D-glutamyl-meso-2,6-diaminopimeloyl-D-alanyl-D-alanine + UMP | cytosol | 2.7.8.13 | Bifidobacterium_adolescentis_BBMN23__.RAST.CDS.1251 | -
UDP-N-acetylglucosamine-N-acetylmuramyl-(pentapeptide)pyrophosphoryl-undecaprenol N-acetylglucosamine transferase | UDP-N-acetyl-alpha-D-glucosamine(2-) + Undecaprenyl-diphospho-N-acetylmuramoyl-L-alanyl-D-glutamyl-meso-2,6-diaminopimeloyl-D-alanyl-D-alanine => H+ + Undecaprenyl-diphospho-N-acetylmuramoyl-(N-acetylglucosamine)-L-ala-D-glu-meso-2,6-diaminopimeloyl-D-ala-D-ala + UDP | cytosol | 2.4.1.227 | Bifidobacterium_adolescentis_BBMN23__.RAST.CDS.1248 | -
glutamine synthetase (uaagmda) | ATP + Ammonium + Undecaprenyl-diphospho-N-acetylmuramoyl-(N-acetylglucosamine)-L-ala-D-glu-meso-2,6-diaminopimeloyl-D-ala-D-ala => ADP + H+ + phosphate + Undecaprenyl-diphospho-N-acetylmuramoyl-(N-acetylglucosamine)-L-alanyl-D-glutaminyl-meso-2,6-diaminopimeloyl-D-alanyl-D-alanine | cytosol | 6.3.1.2 | Bifidobacterium_adolescentis_BBMN23__.RAST.CDS.1084 or Bifidobacterium_adolescentis_BBMN23__.RAST.CDS.1278 | -
Peptidoglycan subunit synthesis | Peptidoglycan polymer (n-1 subunits) + H+ + Undecaprenyl-diphospho-N-acetylmuramoyl-(N-acetylglucosamine)-L-ala-D-glu-meso-2,6-diaminopimeloyl-D-ala-D-ala => Peptidoglycan polymer (n subunits) + CO2 + Undecaprenyl diphosphate | cytosol | - | Bifidobacterium_adolescentis_BBMN23__.RAST.CDS.1458 or Bifidobacterium_adolescentis_BBMN23__.RAST.CDS.183 | -
undecaprenyl-diphosphatase | H2O + Undecaprenyl diphosphate => H+ + phosphate + Undecaprenyl phosphate | cytosol | 3.6.1.27 | Bifidobacterium_adolescentis_BBMN23__.RAST.CDS.955 | -
Teichoic acid glucose substituted export | Peptidoglycan polymer (n-1 subunits) + Prenol-45n teichoic acid-glucose substituted <=> glycerol teichoic acid (n=45), linked, glucose substituted + Undecaprenyl phosphate | cytosol | - | (Bifidobacterium_adolescentis_BBMN23__.RAST.CDS.1188 or Bifidobacterium_adolescentis_BBMN23__.RAST.CDS.1662) and unknown gene | -
Teichoic acid unsubstituted export | Peptidoglycan polymer (n-1 subunits) + Prenol-45n teichoic acid <=> glycerol teichoic acid (n=45), linked, unsubstituted + Undecaprenyl phosphate | cytosol | - | (Bifidobacterium_adolescentis_BBMN23__.RAST.CDS.1662 or Bifidobacterium_adolescentis_BBMN23__.RAST.CDS.1188) and unknown gene | -
Polyglycerol-phosphate alpha-glucosyltransferase | Prenol-45n teichoic acid + 45 UDPglucose <=> 45 H+ + Prenol-45n teichoic acid-glucose substituted + 45 UDP | cytosol | - | - | -
glucosamine-1-phosphate N-acetyltransferase | Acetyl-CoA + D-Glucosamine 1-phosphate => N-Acetyl-D-glucosamine 1-phosphate + CoA + H+ | cytosol | 2.3.1.157 | Bifidobacterium_adolescentis_BBMN23__.RAST.CDS.1006 and Bifidobacterium_adolescentis_BBMN23__.RAST.CDS.1006 | -
glutamine synthetase (uaaAgld) | ATP + Ammonium + Undecaprenyl-diphospho-N-acetylmuramoyl-(N-acetylglucosamine)-L-alanyl-D-glutamyl-L-lysyl-D-alanyl-D-alanine => ADP + H+ + phosphate + Undecaprenyl-diphospho-N-acetylmuramoyl-(N-acetylglucosamine)-L-alanyl-D-glutaminyl-L-lysyl-D-alanyl-D-alanine | cytosol | 6.3.1.2 | Bifidobacterium_adolescentis_BBMN23__.RAST.CDS.1278 or Bifidobacterium_adolescentis_BBMN23__.RAST.CDS.1084 | -
phosphoglucosamine mutase | D-Glucosamine 1-phosphate <=> D-Glucosamine 6-phosphate | cytosol | 5.4.2.10 | Bifidobacterium_adolescentis_BBMN23__.RAST.CDS.1417 | -
DTDP-4-Dehydrorhamnose 3, 5-Epimerase | dTDP-4-dehydro-6-deoxy-alpha-D-glucose(2-) => dTDP-4-dehydro-6-deoxy-L-mannose(2-) | cytosol | 5.1.3.13 | Bifidobacterium_adolescentis_BBMN23__.RAST.CDS.1666 | -
myristoyl-lipoteichoic acid synthesis (n=24), linked, N-acetylglucosamine substituted | Myristoyllipoteichoic acid (n=24), linked, unsubstituted + 24 UDP-N-acetyl-alpha-D-glucosamine(2-) <=> 24 H+ + Myristoyllipoteichoic acid (n=24), linked, N-acetyl-D-glucosamine + 24 UDP | cytosol | 2.7.8.- | Bifidobacterium_adolescentis_BBMN23__.RAST.CDS.492 | -
palmitoyl-lipoteichoic acid synthesis (n=24), linked, N-acetylglucosamine substituted | Palmitoyllipoteichoic acid (n=24), linked, unsubstituted + 24 UDP-N-acetyl-alpha-D-glucosamine(2-) <=> 24 H+ + Palmitoyllipoteichoic acid (n=24), linked, N-acetyl-D-glucosamine + 24 UDP | cytosol | 2.7.8.- | Bifidobacterium_adolescentis_BBMN23__.RAST.CDS.492 | -
stearoyl-lipoteichoic acid synthesis (n=24), linked, N-acetylglucosamine substituted | Stearoyllipoteichoic acid (n=24), linked, unsubstituted + 24 UDP-N-acetyl-alpha-D-glucosamine(2-) <=> 24 H+ + Stearoyllipoteichoic acid (n=24), linked, N-acetyl-D-glucosamine + 24 UDP | cytosol | 2.7.8.- | Bifidobacterium_adolescentis_BBMN23__.RAST.CDS.492 | -
anteisopentadecanoyl-lipoteichoic acid synthesis (n=24), linked, N-acetylglucosamine substituted | Anteisopentadecanoyllipoteichoic acid (n=24), linked, unsubstituted + 24 UDP-N-acetyl-alpha-D-glucosamine(2-) <=> Anteisopentadecanoyllipoteichoic acid (n=24), linked, N-acetyl-D-glucosamine + 24 H+ + 24 UDP | cytosol | 2.7.8.- | Bifidobacterium_adolescentis_BBMN23__.RAST.CDS.492 | -
anteisoheptadecanoyl-lipoteichoic acid synthesis (n=24), linked, N-acetylglucosamine substituted | Anteisoheptadecanoyllipoteichoic acid (n=24), linked, unsubstituted + 24 UDP-N-acetyl-alpha-D-glucosamine(2-) <=> Anteisoheptadecanoyllipoteichoic acid (n=24), linked, N-acetyl-D-glucosamine + 24 H+ + 24 UDP | cytosol | 2.7.8.- | Bifidobacterium_adolescentis_BBMN23__.RAST.CDS.492 | -
isotetradecanoyl-lipoteichoic acid synthesis (n=24), linked, N-acetylglucosamine substituted | Isotetradecanoyllipoteichoic acid (n=24), linked, unsubstituted + 24 UDP-N-acetyl-alpha-D-glucosamine(2-) <=> 24 H+ + Isotetradecanoyllipoteichoic acid (n=24), linked, N-acetyl-D-glucosamine + 24 UDP | cytosol | 2.7.8.- | Bifidobacterium_adolescentis_BBMN23__.RAST.CDS.492 | -
isopentadecanoyl-lipoteichoic acid synthesis (n=24), linked, N-acetylglucosamine substituted | Isopentadecanoyllipoteichoic acid (n=24), linked, unsubstituted + 24 UDP-N-acetyl-alpha-D-glucosamine(2-) <=> 24 H+ + Isopentadecanoyllipoteichoic acid (n=24), linked, N-acetyl-D-glucosamine + 24 UDP | cytosol | 2.7.8.- | Bifidobacterium_adolescentis_BBMN23__.RAST.CDS.492 | -
isohexadecanoyl-lipoteichoic acid synthesis (n=24), linked, N-acetylglucosamine substituted | Isohexadecanoyllipoteichoic acid (n=24), linked, unsubstituted + 24 UDP-N-acetyl-alpha-D-glucosamine(2-) <=> 24 H+ + Isohexadecanoyllipoteichoic acid (n=24), linked, N-acetyl-D-glucosamine + 24 UDP | cytosol | 2.7.8.- | Bifidobacterium_adolescentis_BBMN23__.RAST.CDS.492 | -
isoheptadecanoyl-lipoteichoic acid synthesis (n=24), linked, N-acetylglucosamine substituted | Isoheptadecanoyllipoteichoic acid (n=24), linked, unsubstituted + 24 UDP-N-acetyl-alpha-D-glucosamine(2-) <=> 24 H+ + Isoheptadecanoyllipoteichoic acid (n=24), linked, N-acetyl-D-glucosamine + 24 UDP | cytosol | 2.7.8.- | Bifidobacterium_adolescentis_BBMN23__.RAST.CDS.492 | -
UDP-N-acetylenolpyruvoylglucosamine reductase | H+ + NADPH + UDP-N-acetyl-3-O-(1-carboxyvinyl)-D-glucosamine => NADP+ + UDP-N-acetylmuramate | cytosol | 1.1.1.158 | Bifidobacterium_adolescentis_BBMN23__.RAST.CDS.329 | -
UDP-N-acetylmuramoyl-L-alanine synthetase | L-alanine + ATP + UDP-N-acetylmuramate => ADP + H+ + phosphate + UDP-N-acetylmuramoyl-L-alanine | cytosol | 6.3.2.8 | Bifidobacterium_adolescentis_BBMN23__.RAST.CDS.1247 | -
UDP-N-acetylmuramoyl-L-alanyl-D-glutamate synthetase | ATP + D-Glutamate + UDP-N-acetylmuramoyl-L-alanine => ADP + H+ + phosphate + UDP-N-acetylmuramoyl-L-alanyl-D-glutamate | cytosol | 6.3.2.9 | Bifidobacterium_adolescentis_BBMN23__.RAST.CDS.1250 | -
UDP-N-acetylmuramoyl-L-alanyl-D-glutamyl-meso-2,6-diaminopimelate synthetase | meso-2,6-Diaminoheptanedioate + ATP + UDP-N-acetylmuramoyl-L-alanyl-D-glutamate => ADP + H+ + phosphate + UDP-N-acetylmuramoyl-L-alanyl-D-gamma-glutamyl-meso-2,6-diaminopimelate | cytosol | 6.3.2.13 | Bifidobacterium_adolescentis_BBMN23__.RAST.CDS.1253 | -
UDP-N-acetylmuramoyl-L-alanyl-D-glutamyl-meso-2,6-diaminopimeloyl-D-alanyl-D-alanine synthetase | D-Alanyl-D-alanine + ATP + UDP-N-acetylmuramoyl-L-alanyl-D-gamma-glutamyl-meso-2,6-diaminopimelate => ADP + H+ + phosphate + UDP-N-acetylmuramoyl-L-alanyl-D-glutamyl-meso-2,6-diaminopimeloyl-D-alanyl-D-alanine | cytosol | 6.3.2.15 | - | -
Undecaprenyl diphosphate synthase | Farnesyl diphosphate + 8 Isopentenyl diphosphate => 8 Diphosphate + Undecaprenyl diphosphate | cytosol | 2.5.1.31 | - | -